Path2Models BMID000000141346: Purine metabolism
Organism: Oryza sativa subsp. japonica
80 reactions and 131 genes.
The model assigns no subsystems; reactions are grouped by the KEGG pathway of their KEGG reaction, so a group may be only a fragment of its pathway. Arrows are two-way because the pipeline did not curate directions.

- pyruvate + ATP <=> H(+) + ADP + phosphoenolpyruvate in the intracellular. ATP:pyruvate 2-O-phosphotransferase (EC 2.7.1.40), encoded by LOC4324263 or LOC4327173 or LOC4333694 or LOC4337406 or LOC4342564 or LOC4349454 or LOC4349774 or LOC4351493 or LOC4329701 or LOC4339815 or LOC4343275 or LOC4349403 or LOC4352460.
- H(+) + pyruvate + GTP <=> H(+) + GDP(2-) + phosphoenolpyruvate in the intracellular. GTP:pyruvate 2-O-phosphotransferase (EC 2.7.1.40), encoded by LOC4324263 or LOC4327173 or LOC4333694 or LOC4337406 or LOC4342564 or LOC4349454 or LOC4349774 or LOC4351493 or LOC4329701 or LOC4339815 or LOC4343275 or LOC4349403 or LOC4352460.
- thioredoxin + GDP(2-) <=> thioredoxin disulfide + H2O + dGDP in the intracellular. 2'-Deoxyguanosine 5'-diphosphate:oxidized-thioredoxin 2'-oxidoreductase (EC 1.17.4.1), encoded by LOC4339981 or LOC4340258 or LOC9266846.
- dGDP + ADP <=> ATP + dGMP(2-) in the intracellular. ATP:dGMP phosphotransferase (EC 2.7.4.12, 2.7.4.8), encoded by LOC4332674.
- H2O + dGMP(2-) <=> 2'-deoxyguanosine + phosphate in the intracellular. 2'-Deoxyguanosine 5'-monophosphate phosphohydrolase (EC 3.1.3.2, 3.1.3.31, 3.1.3.5, 3.1.3.6, 3.6.1.11), encoded by LOC4327823 or LOC4333582 or LOC4342678.
- H(+) + dGMP(2-) + ADP <=> ATP + 2'-deoxyguanosine in the intracellular. ATP:deoxyguanosine 5'-phosphotransferase (EC 2.7.1.113, 2.7.1.74), encoded by LOC4327823 or LOC4333582 or LOC4342678.
- H2O + dGTP(3-) <=> H(+) + diphosphate(3-) + dGMP(2-) in the intracellular. 2'-Deoxyguanosine 5'-triphosphate diphosphohydrolase (EC 3.5.4.25, 3.6.1.-, 3.6.1.19, 3.6.1.23, 3.6.1.55, 3.6.1.56), encoded by LOC4348803.
- H2O + L-glutamine zwitterion + 5-phosphoribosyl diphosphate <=> diphosphate(3-) + 5-phosphonato-D-ribosylaminium(1-) + L-glutamate in the intracellular. 5-phosphoribosylamine:diphosphate phospho-alpha-D-ribosyltransferase (glutamate-amidating) (EC 2.4.2.14), encoded by LOC4338879.
- H2O + 5'-xanthylate(2-) + ATP + L-glutamine zwitterion <=> 2 H(+) + diphosphate(3-) + GMP(3-) + AMP + L-glutamate in the intracellular. Xanthosine-5'-phosphate:L-glutamine amido-ligase (AMP-forming) (EC 6.3.4.1, 6.3.5.2), encoded by LOC4345281.
- H2O + ATP + L-glutamine zwitterion + N(2)-formyl-N(1)-(5-phospho-D-ribosyl)glycinamide(2-) <=> H(+) + 2-(Formamido)-N1-(5-prime-phosphoribosyl)acetamidine + ADP + L-glutamate + phosphate in the intracellular. 5'-Phosphoribosylformylglycinamide:L-glutamine amido-ligase (ADP-forming) (EC 6.3.5.3), encoded by LOC4324899.
- H(+) + ATP + 2-(Formamido)-N1-(5-prime-phosphoribosyl)acetamidine <=> H(+) + 5-amino-1-(5-phosphonato-D-ribosyl)imidazol-3-ium + ADP + phosphate in the intracellular. 2-(Formamido)-N1-(5-phosphoribosyl)acetamidine cyclo-ligase (ADP-forming) (EC 6.3.3.1), encoded by LOC4334671.
- 2 H(+) + 5-amino-1-(5-phosphonato-D-ribosyl)imidazole-4-carboxylate <=> CO(2) + 5-amino-1-(5-phosphonato-D-ribosyl)imidazol-3-ium in the intracellular. 1-(5-phospho-D-ribosyl)-5-amino-4-imidazolecarboxylate carboxy-lyase (EC 4.1.1.21), encoded by LOC4327345.
- 2 H(+) + H2O + allantoate <=> CO(2) + NH4(+) + (S)-2-ureidoglycine in the intracellular. allantoate amidinohydrolase (decarboxylating) (EC 3.5.3.9), encoded by LOC4341777.
- H2O + (S)-2-ureidoglycine <=> NH4(+) + (-)-ureidoglycolate in the intracellular. Ureidoglycine aminohydrolase (EC 3.5.3.-, 3.5.3.9), encoded by LOC4343286.
- H(+) + AMP + H2O <=> IMP(2-) + NH4(+) in the intracellular. AMP aminohydrolase (EC 3.5.4.17, 3.5.4.6), encoded by LOC4344386.
- H(+) + IMP(2-) + L-aspartate(1-) + GTP <=> 2 H(+) + GDP(2-) + N(6)-(1,2-dicarboxylatoethyl)-AMP(4-) + phosphate in the intracellular. IMP:L-aspartate ligase (GDP-forming) (EC 6.3.4.4), encoded by LOC4331792 or LOC4333815.
- AMP + fumarate(2-) <=> N(6)-(1,2-dicarboxylatoethyl)-AMP(4-) in the intracellular. N6-(1,2-dicarboxyethyl)AMP AMP-lyase (fumarate-forming) (EC 4.3.2.2), encoded by LOC4332642.
- H2O + GDP(2-) <=> H(+) + GMP(3-) + phosphate in the intracellular. GDP phosphohydrolase (EC 3.6.1.42, 3.6.1.5, 3.6.1.6), encoded by LOC4332967 or LOC4344315.
- 2 H(+) + diphosphate(3-) + GMP(3-) + AMP <=> NH4(+) + 5'-xanthylate(2-) + ATP in the intracellular. Xanthosine-5'-phosphate:ammonia ligase (AMP-forming) (EC 6.3.4.1, 6.3.5.2), encoded by LOC4345281.
- H(+) + H2O + 2'-deoxyadenosine <=> NH4(+) + 2'-deoxyinosine in the intracellular. Deoxyadenosine aminohydrolase (EC 3.5.4.17, 3.5.4.4), encoded by LOC4344179.
- H(+) + H2O + adenosine <=> NH4(+) + inosine in the intracellular. Adenosine aminohydrolase (EC 3.5.4.4), encoded by LOC4344179.
- inosine + phosphate <=> IMP(2-) + H2O in the intracellular. Inosine 5'-monophosphate phosphohydrolase (EC 3.1.3.1, 3.1.3.31, 3.1.3.5), encoded by LOC4327823 or LOC4333582 or LOC4342678.
- H2O + IDP <=> H(+) + IMP(2-) + phosphate in the intracellular. IDP phosphohydrolase (EC 3.1.3.2, 3.1.3.31, 3.6.1.15, 3.6.1.42, 3.6.1.5, 3.6.1.6, 3.6.1.9, 3.6.4.9), encoded by LOC4332967 or LOC4344315.
- H(+) + NADH(2-) + 5'-xanthylate(2-) <=> IMP(2-) + H2O + NAD(+) in the intracellular. IMP:NAD+ oxidoreductase (EC 1.1.1.205), encoded by LOC4334308.
- H2O + ITP(3-) <=> H(+) + diphosphate(3-) + IMP(2-) in the intracellular. Inosine 5'-triphosphate pyrophosphohydrolase (EC 3.6.1.-, 3.6.1.19, 3.6.1.8), encoded by LOC4348803.
- IMP(2-) + H2O <=> 5-formamido-1-(5-phospho-D-ribosyl)imidazole-4-carboxamide(2-) in the intracellular. IMP 1,2-hydrolase (decyclizing) (EC 2.1.2.3, 3.5.4.10), encoded by LOC4344931.
- 10-formyltetrahydrofolate(2-) + 5-amino-1-(5-phospho-D-ribosyl)imidazole-4-carboxamide(2-) <=> 5-formamido-1-(5-phospho-D-ribosyl)imidazole-4-carboxamide(2-) + (6S)-5,6,7,8-tetrahydrofolate in the intracellular. 10-Formyltetrahydrofolate:5'-phosphoribosyl-5-amino-4-imidazolecarboxamide formyltransferase (EC 2.1.2.3), encoded by LOC4344931 or LOC4338261 or LOC4345953 or LOC4347204.
- ATP + 5-amino-1-(5-phospho-D-ribosyl)imidazole-4-carboxamide(2-) + formate <=> 5-formamido-1-(5-phospho-D-ribosyl)imidazole-4-carboxamide(2-) + ADP + phosphate in the intracellular. 5-formaminoimidazole-4-carboxamide-1-beta-D-ribofuranosyl 5'-monophosphate synthetase (EC 6.3.4.-), encoded by LOC4344931.
- H(+) + N(2)-formyl-N(1)-(5-phospho-D-ribosyl)glycinamide(2-) + (6S)-5,6,7,8-tetrahydrofolate <=> 10-formyltetrahydrofolate(2-) + N(1)-(5-phospho-D-ribosyl)glycinamide(1-) in the intracellular. 10-Formyltetrahydrofolate:5'-phosphoribosylglycinamide formyltransferase (EC 2.1.2.2), encoded by LOC4338261 or LOC4345953 or LOC4344931 or LOC4347204.
- H(+) + N(1)-(5-phospho-D-ribosyl)glycinamide(1-) + ADP + phosphate <=> glycine + ATP + 5-phosphonato-D-ribosylaminium(1-) in the intracellular. 5-Phospho-D-ribosylamine:glycine ligase (ADP-forming) (EC 6.3.4.13), encoded by LOC4344854 or LOC4351721.
- ATP + A 3'-phosphopolynucleotide <=> diphosphate(3-) + A 3'-phosphopolynucleotide in the intracellular. ATP:polynucleotide adenylyltransferase (EC 2.7.7.19, 2.7.7.48, 2.7.7.6), encoded by rpoA or rpoB or rpoC1 or rpoC2 or LOC4324905 or LOC4325277 or LOC4325336 or LOC4327549 or LOC4328083 or LOC4330285 or LOC4330570 or LOC4330572 or LOC4331295 or LOC4332531 or LOC4333066 or LOC4333343 or LOC4333571 or LOC4333888 or LOC4334766 or LOC4335691 or LOC4336254 or LOC4337831 or LOC4338726 or LOC9270399 or LOC4341946 or LOC4342517 or LOC4343168 or LOC4343220 or LOC4343875 or LOC4343902 or LOC4346392 or LOC4349748 or LOC4349985 or 4350089 or LOC4350918 or LOC4351463 or LOC4351671 or LOC4351715 or LOC4352511 or 9266234 or 9266573 or LOC9269422 or LOC9270850 or LOC9272152.
- A 3'-phosphopolynucleotide + phosphate <=> A 3'-phosphopolynucleotide + ADP in the intracellular. polyribonucleotide:phosphate adenylyltransferase (EC 2.7.7.8), encoded by LOC4342497.
- A 3'-phosphopolynucleotide + phosphate <=> GDP(2-) + A 3'-phosphopolynucleotide in the intracellular. polyribonucleotide:phosphate guanylyltransferase (EC 2.7.7.8), encoded by LOC4342497.
- A 3'-phosphopolynucleotide + GTP <=> diphosphate(3-) + A 3'-phosphopolynucleotide in the intracellular. GTP:RNA guanylyltransferase (DNA-directed) (EC 2.7.7.48, 2.7.7.6), encoded by rpoA or rpoB or rpoC1 or rpoC2 or LOC4324905 or LOC4325277 or LOC4325336 or LOC4327549 or LOC4328083 or LOC4330285 or LOC4330570 or LOC4330572 or LOC4331295 or LOC4332531 or LOC4333066 or LOC4333343 or LOC4333571 or LOC4333888 or LOC4334766 or LOC4335691 or LOC4336254 or LOC4337831 or LOC4338726 or LOC9270399 or LOC4341946 or LOC4342517 or LOC4343168 or LOC4343220 or LOC4343875 or LOC4343902 or LOC4346392 or LOC4349748 or LOC4349985 or 4350089 or LOC4350918 or LOC4351463 or LOC4351671 or LOC4351715 or LOC4352511 or 9266234 or 9266573 or LOC9269422 or LOC9270850 or LOC9272152.
- diphosphate(3-) + DNA <=> dATP + DNA in the intracellular. Deoxyadenosine 5'-triphosphate:DNA deoxynucleotidyltransferase (DNA-directed) (EC 2.7.7.7), encoded by LOC4325052 or LOC4327080 or LOC4329458 or LOC4331489 or LOC4337150 or LOC4337886 or LOC4342990 or LOC4344737 or LOC4344789 or LOC4344791 or LOC4347604 or LOC4347894 or LOC4349968 or LOC4351872 or LOC9272695 or LOC4344230.
- ATP + dADP <=> dATP + ADP in the intracellular. ATP:dADP phosphotransferase (EC 2.7.4.6), encoded by LOC4329701 or LOC4339815 or LOC4343275 or LOC4349403 or LOC4352460 or LOC4324263 or LOC4327173 or LOC4333694 or LOC4337406 or LOC4342564 or LOC4349454 or LOC4349774 or LOC4351493.
- pyruvate + dATP <=> H(+) + dADP + phosphoenolpyruvate in the intracellular. dATP:pyruvate 2-O-phosphotransferase (EC 2.7.1.40), encoded by LOC4324263 or LOC4327173 or LOC4333694 or LOC4337406 or LOC4342564 or LOC4349454 or LOC4349774 or LOC4351493 or LOC4329701 or LOC4339815 or LOC4343275 or LOC4349403 or LOC4352460.
- thioredoxin + ADP <=> thioredoxin disulfide + H2O + dADP in the intracellular. 2'-Deoxyadenosine 5'-diphosphate:oxidized-thioredoxin 2'-oxidoreductase (EC 1.17.4.1), encoded by LOC4339981 or LOC4340258 or LOC9266846.
- dADP + ADP <=> ATP + dAMP in the intracellular. ATP:dAMP phosphotransferase (EC 2.7.4.11, 2.7.4.3), encoded by LOC4331502 or LOC4344470 or LOC4345177 or LOC4350358 or LOC4351850.
- H2O + dAMP <=> 2'-deoxyadenosine + phosphate in the intracellular. 2'-Deoxyadenosine 5'-monophosphate phosphohydrolase (EC 3.1.3.5), encoded by LOC4327823 or LOC4333582 or LOC4342678.
- H(+) + dAMP + ADP <=> ATP + 2'-deoxyadenosine in the intracellular. ATP:deoxyadenosine 5'-phosphotransferase (EC 2.7.1.74, 2.7.1.76), encoded by LOC4327823 or LOC4333582 or LOC4342678.
- pyruvate + dGTP(3-) <=> H(+) + dGDP + phosphoenolpyruvate in the intracellular. dGTP:pyruvate 2-O-phosphotransferase (EC 2.7.1.40), encoded by LOC4324263 or LOC4327173 or LOC4333694 or LOC4337406 or LOC4342564 or LOC4349454 or LOC4349774 or LOC4351493 or LOC4329701 or LOC4339815 or LOC4343275 or LOC4349403 or LOC4352460.
- H(+) + ATP + dGDP <=> dGTP(3-) + ADP in the intracellular. ATP:dGDP phosphotransferase (EC 2.7.4.6), encoded by LOC4329701 or LOC4339815 or LOC4343275 or LOC4349403 or LOC4352460 or LOC4324263 or LOC4327173 or LOC4333694 or LOC4337406 or LOC4342564 or LOC4349454 or LOC4349774 or LOC4351493.
- diphosphate(3-) + DNA <=> dGTP(3-) + DNA in the intracellular. Deoxyguanosine 5'-triphosphate:DNA deoxynucleotidyltransferase (DNA-directed) (EC 2.7.7.7), encoded by LOC4325052 or LOC4327080 or LOC4329458 or LOC4331489 or LOC4337150 or LOC4337886 or LOC4342990 or LOC4344737 or LOC4344789 or LOC4344791 or LOC4347604 or LOC4347894 or LOC4349968 or LOC4351872 or LOC9272695 or LOC4344230.
- adenine + 5-phosphoribosyl diphosphate <=> diphosphate(3-) + AMP in the intracellular. AMP:diphosphate phospho-D-ribosyltransferase (EC 2.4.2.7, 2.4.2.8), encoded by LOC4329972 or LOC4336327 or LOC4343246 or LOC4352670.
- H(+) + ATP + sulfate <=> diphosphate(3-) + adenosine 5'-phosphosulfate in the intracellular. ATP:sulfate adenylyltransferase (EC 2.7.7.4), encoded by LOC4334073.
- H(+) + 3'-phosphoadenosine-5'-phosphosulfate + ADP <=> adenosine 5'-phosphosulfate + ATP in the intracellular. ATP:adenylylsulfate 3'-phosphotransferase (EC 2.7.1.25), encoded by LOC4334073 or LOC4343681 or LOC4350977 or LOC4331065 or LOC4343581 or LOC4351685 or LOC4351686.
- H2O + GTP <=> H(+) + diphosphate(3-) + GMP(3-) in the intracellular. GTP diphosphohydrolase (diphosphate-forming) (EC 3.5.4.25, 3.6.1.19, 3.6.1.55, 3.6.1.8, 3.6.1.9), encoded by LOC4348803.
- guanosine + phosphate <=> GMP(3-) + H2O in the intracellular. Guanosine 5'-monophosphate phosphohydrolase (EC 3.1.3.1, 3.1.3.2, 3.1.3.25, 3.1.3.31, 3.1.3.5, 3.1.3.6, 3.6.1.11), encoded by LOC4327823 or LOC4333582 or LOC4342678.
- H(+) + GMP(3-) + ATP <=> GDP(2-) + ADP in the intracellular. ATP:GMP phosphotransferase (EC 2.7.4.8), encoded by LOC4332674.
- H(+) + H2O + GTP <=> H(+) + GDP(2-) + phosphate in the intracellular. GTP phosphohydrolase (EC 3.6.1.15, 3.6.1.3, 3.6.1.5, 3.6.5.-, 3.6.5.1, 3.6.5.2, 3.6.5.3, 3.6.5.4, 3.6.5.5, 3.6.5.6, 3.6.5.n1), encoded by LOC4332967 or LOC4344315.
- H(+) + GTP + ADP <=> ATP + GDP(2-) in the intracellular. ATP:GDP phosphotransferase (EC 2.7.4.6, 2.7.4.8), encoded by LOC4329701 or LOC4339815 or LOC4343275 or LOC4349403 or LOC4352460 or LOC4324263 or LOC4327173 or LOC4333694 or LOC4337406 or LOC4342564 or LOC4349454 or LOC4349774 or LOC4351493.
- guanine + 5-phosphoribosyl diphosphate <=> diphosphate(3-) + GMP(3-) in the intracellular. GMP:diphosphate 5-phospho-alpha-D-ribosyltransferase (EC 2.4.2.22, 2.4.2.7, 2.4.2.8), encoded by LOC4329972 or LOC4336327 or LOC4343246 or LOC4352670.
- H(+) + diphosphate(3-) + 5'-xanthylate(2-) <=> XTP(3-) + H2O in the intracellular. XTP pyrophosphohydrolase (EC 3.6.1.-, 3.6.1.19), encoded by LOC4348803.
- dITP + H2O <=> H(+) + diphosphate(3-) + dIMP in the intracellular. 2'-Deoxyinosine-5'-triphosphate pyrophosphohydrolase (EC 3.6.1.-, 3.6.1.19), encoded by LOC4348803.
- 5-phosphoribosyl diphosphate + 5-amino-4-imidazolecarboxyamide <=> diphosphate(3-) + 5-amino-1-(5-phospho-D-ribosyl)imidazole-4-carboxamide(2-) in the intracellular. 1-(5'-Phosphoribosyl)-5-amino-4-imidazolecarboxamide:pyrophosphate phosphoribosyltransferase (EC 2.4.2.7), encoded by LOC4329972 or LOC4336327 or LOC4343246 or LOC4352670.
- (2S)-2-[5-amino-1-(5-O-phosphonato-beta-D-ribosyl)imidazole-4-carboxamido]succinate <=> 5-amino-1-(5-phospho-D-ribosyl)imidazole-4-carboxamide(2-) + fumarate(2-) in the intracellular. 1-(5'-Phosphoribosyl)-5-amino-4-(N-succinocarboxamide)-imidazole AMP-lyase (EC 4.3.2.2), encoded by LOC4332642.
- H2O + hypoxanthine + NAD(+) <=> H(+) + NADH(2-) + 9H-xanthine in the intracellular. hypoxanthine:NAD+ oxidoreductase (EC 1.1.1.204, 1.17.1.4), encoded by LOC4333171.
- H(+) + NADH(2-) + 7,9-dihydro-1H-purine-2,6,8(3H)-trione <=> 9H-xanthine + H2O + NAD(+) in the intracellular. xanthine:NAD+ oxidoreductase (EC 1.1.1.204, 1.17.1.4), encoded by LOC4333171.
- H(+) + NADH(2-) + dioxygen + 7,9-dihydro-1H-purine-2,6,8(3H)-trione <=> 5-hydroxyisouric acid + H2O + NAD(+) in the intracellular. urate,NADH:oxygen oxidoreductase (5-hydroxyisourate forming) (EC 1.14.13.113), encoded by LOC4324793.
- H2O + dioxygen + 7,9-dihydro-1H-purine-2,6,8(3H)-trione <=> 5-hydroxyisouric acid + hydrogen peroxide in the intracellular. Urate:oxygen oxidoreductase (EC 1.7.3.3), encoded by LOC4324793.
- H(+) + 5-hydroxy-2-oxo-4-ureido-2,5-dihydro-1H-imidazole-5-carboxylate <=> 5-hydroxyisouric acid + H2O in the intracellular. 5-hydroxyisourate amidohydrolase (EC 3.5.2.17), encoded by LOC4333020.
- hydrogen peroxide + 7,9-dihydro-1H-purine-2,6,8(3H)-trione <=> 9H-xanthine + H2O + dioxygen in the intracellular. Xanthine:oxygen oxidoreductase (EC 1.17.3.2), encoded by LOC4333171.
- H2O + hypoxanthine + dioxygen <=> 9H-xanthine + hydrogen peroxide in the intracellular. Hypoxanthine:oxygen oxidoreductase (EC 1.17.1.4, 1.17.3.2, 1.2.3.11), encoded by LOC4333171.
- H2O + 5'-xanthylate(2-) <=> xanthosine + phosphate in the intracellular. Xanthosine 5'-phosphate phosphohydrolase (EC 3.1.3.5), encoded by LOC4327823 or LOC4333582 or LOC4342678.
- H(+) + 5-hydroxy-2-oxo-4-ureido-2,5-dihydro-1H-imidazole-5-carboxylate <=> CO(2) + Allantoin in the intracellular. 2-oxo-4-hydroxy-4-carboxy-5-ureidoimidazoline decarboxylase (EC 4.1.1.-, 4.1.1.n1), encoded by LOC4333020.
- H2O + Allantoin <=> H(+) + allantoate in the intracellular. Allantoin amidohydrolase (EC 3.5.2.5), encoded by LOC4337428.
- H(+) + AMP + 5-phosphoribosyl diphosphate <=> ATP + D-ribose 5-phosphate in the intracellular. ATP:D-ribose-5-phosphate diphosphotransferase (EC 2.7.6.1), encoded by LOC4328168 or LOC4341535.
- alpha-D-ribose 1-phosphate(2-) <=> D-ribose 5-phosphate in the intracellular. D-Ribose 1,5-phosphomutase (EC 5.4.2.2, 5.4.2.7), encoded by LOC4333895 or LOC4348230.
- H(+) + (2S)-2-[5-amino-1-(5-O-phosphonato-beta-D-ribosyl)imidazole-4-carboxamido]succinate + ADP + phosphate <=> ATP + L-aspartate(1-) + 5-amino-1-(5-phosphonato-D-ribosyl)imidazole-4-carboxylate in the intracellular. 1-(5-Phosphoribosyl)-5-amino-4-carboxyimidazole:L-aspartate ligase (ADP-forming) (EC 6.3.2.6), encoded by LOC4347318.
- H2O + ATP <=> H(+) + ADP + phosphate in the intracellular. ATP phosphohydrolase (EC 3.6.3.6), encoded by LOC4332967 or LOC4344315.
- ATP + ADP <=> ATP + ADP in the intracellular. ATP:ADP phosphatransferase (EC 2.4.2.12, 2.7.4.6, 3.6.4.10), encoded by LOC4329701 or LOC4339815 or LOC4343275 or LOC4349403 or LOC4352460 or LOC4324263 or LOC4327173 or LOC4333694 or LOC4337406 or LOC4342564 or LOC4349454 or LOC4349774 or LOC4351493.
- H2O + ADP <=> H(+) + AMP + phosphate in the intracellular. ADP phosphohydrolase (EC 3.1.3.1, 3.1.3.10, 3.1.3.2, 3.1.3.26, 3.1.3.31, 3.1.3.49, 3.1.3.8, 3.1.4.1, 3.1.4.16, 3.1.4.37, 3.6.1.1, 3.6.1.15, 3.6.1.18, 3.6.1.22, 3.6.1.42, 3.6.1.5, 3.6.1.53, 3.6.1.6, 3.6.1.9, 3.6.3.32, 3.6.4.2, 3.6.4.9), encoded by LOC4332967 or LOC4344315.
- AMP + ATP <=> 2 ADP in the intracellular. ATP:AMP phosphotransferase (EC 2.7.4.3), encoded by LOC4331502 or LOC4344470 or LOC4345177 or LOC4350358 or LOC4351850.
- H(+) + AMP + ADP <=> adenosine + ATP in the intracellular. ATP:adenosine 5'-phosphotransferase (EC 2.7.1.20, 2.7.1.74), encoded by LOC4330032 or LOC4336412 or LOC4327823 or LOC4333582 or LOC4342678.
- adenosine + phosphate <=> AMP + H2O in the intracellular. Adenosine 5'-monophosphate phosphohydrolase (EC 3.1.3.1, 3.1.3.2, 3.1.3.31, 3.1.3.5, 3.1.3.6, 3.6.1.11, 3.6.1.5, 3.6.1.9), encoded by LOC4327823 or LOC4333582 or LOC4342678 or LOC4330032 or LOC4336412.
- dIDP + ATP <=> dITP + ADP in the intracellular. ATP:dIDP phosphotransferase (EC 2.7.4.6), encoded by LOC4329701 or LOC4339815 or LOC4343275 or LOC4349403 or LOC4352460.
- H2O + P(1),P(3)-bis(5'-adenosyl) triphosphate(4-) <=> 2 H(+) + AMP + ADP in the intracellular. P1,P3-bis(5'-adenosyl)-triphosphate adenylohydrolase (EC 3.6.1.29), encoded by LOC4349630.
- H(+) + ATP + IDP <=> ITP(3-) + ADP in the intracellular. ATP:IDP phosphotransferase (EC 2.7.4.6), encoded by LOC4329701 or LOC4339815 or LOC4343275 or LOC4349403 or LOC4352460.
- H2O + ITP(3-) <=> H(+) + phosphate + IDP in the intracellular. ITP phosphohydrolase (EC 3.1.3.2, 3.6.1.15, 3.6.1.28, 3.6.1.3, 3.6.1.5, 3.6.1.6, 3.6.1.9, 3.6.4.1, 3.6.4.13, 3.6.4.2, 3.6.4.8, 3.6.4.9, 3.6.5.3, 3.6.5.6), encoded by LOC4332967 or LOC4344315.